MapMan bin: External stimuli response > pathogen > effector-triggered immunity (ETI) network
Species: Brachypodium distachyon
Database: MapMan bin assignment (PLAZA 5.0)
Identifier: 26.9.2
Parent bin: External stimuli response > pathogen
Child terms with annotated genes: External stimuli response > pathogen > effector-triggered immunity (ETI) network > TNL-mediated effector-triggered immunity (1); External stimuli response > pathogen > effector-triggered immunity (ETI) network > RIN4-RPM1 immune signalling (6); External stimuli response > pathogen > effector-triggered immunity (ETI) network > EDS1-PAD4/SAG101 signalling heterodimers (2); External stimuli response > pathogen > effector-triggered immunity (ETI) network > co-regulatory protein (RAR1) (2); External stimuli response > pathogen > effector-triggered immunity (ETI) network > immunity suppressor protein (SOBER/TIPSY) (2)

External stimuli response > pathogen > effector-triggered immunity (ETI) network > TNL-mediated effector-triggered immunity (1):
LOC100823936

External stimuli response > pathogen > effector-triggered immunity (ETI) network > RIN4-RPM1 immune signalling (6):
LOC100822771, LOC100827648, LOC100829659, LOC100831447, LOC100831924, LOC100837209

External stimuli response > pathogen > effector-triggered immunity (ETI) network > EDS1-PAD4/SAG101 signalling heterodimers (2):
LOC100824537, LOC100824641

External stimuli response > pathogen > effector-triggered immunity (ETI) network > co-regulatory protein (RAR1) (2):
- LOC100841957 (cysteine and histidine-rich domain-containing protein RAR1)
- Bradi1g75162

External stimuli response > pathogen > effector-triggered immunity (ETI) network > immunity suppressor protein (SOBER/TIPSY) (2):
LOC100836922, LOC100831492
